Organism: Miscanthus sinensis
Source: MapMan bin assignment (PLAZA 5.0)

Genes assigned to this bin (3):
- Misin07G523100
- Misin15G195000
- MisinT539300

MapMan bin: Protein biosynthesis > organelle machinery > translation initiation > initiation factor (IF-3)
Identifier: 17.7.3.4
Parent bin: Protein biosynthesis > organelle machinery > translation initiation
